MapMan bin: RNA processing > RNA modification > snRNA maturation > DSP snRNA processing complex > component DSP3/SIEL
Species: Solanum lycopersicum
Database: MapMan bin assignment (MapMan store resource 539)
Identifier: 16.2.3.1.3
Parent bin: RNA processing > RNA modification > snRNA maturation > DSP snRNA processing complex

Genes assigned to this bin (1):
- Solyc01g090260
